# RNA processing > organelle machinery > RNA modification > C-to-U RNA editing > PPR-type RNA editing factor activities > RNA editing factor (ECD1)

Organism: Arabidopsis thaliana
Source: MapMan bin assignment (MapMan store resource 532)

Genes assigned to this bin (1):
- EMB2261 (Tetratricopeptide repeat (TPR)-like superfamily protein)

Identifier: 16.6.2.2.4.55
Parent bin: RNA processing > organelle machinery > RNA modification > C-to-U RNA editing > PPR-type RNA editing factor activities
